One subsystem of EMBL GEMs Clostridium acetireducens DSM 10703, a genome-scale metabolic model of Clostridium acetireducens DSM 10703: 42 reactions and 1 gene.
The model file names no subsystems; reactions are grouped by the subsystem or pathway that their identifiers have in BiGG, VMH, KEGG or MetaCyc, so a group may be only a fragment of its pathway.

1. Acetate transport via diffusion (extracellular to periplasm)
   Acetate [extracellular space] <=> Acetate [periplasm]
   Genes: WP_070109752.1

2. Adenine transport via diffusion (extracellular to periplasm)
   Adenine [extracellular space] <=> Adenine [periplasm]

3. GlcNAc-anhMurNAc transport via diffusion (extracellular to periplasm)
   N-Acetyl-D-glucosamine(anhydrous)N-Acetylmuramic acid [extracellular space] <=> N-Acetyl-D-glucosamine(anhydrous)N-Acetylmuramic acid [periplasm]

4. Butyrate transport via diffusion (extracellular to periplasm)
   Butyrate (n-C4:0) [extracellular space] <=> Butyrate (n-C4:0) [periplasm]
   Genes: WP_070109752.1

5. Calcium (Ca+2) transport via diffusion (extracellular to periplasm), EC 3.6.3.8
   Calcium [extracellular space] <=> Calcium [periplasm]
   Genes: WP_070109752.1

6. Cadmium (Cd+2) transport via diffusion (extracellular to periplasm)
   Cadmium [extracellular space] <=> Cadmium [periplasm]
   Genes: WP_070109752.1

7. Chloride (Cl-1) transport via diffusion (extracellular to periplasm)
   Chloride [extracellular space] <=> Chloride [periplasm]
   Genes: WP_070109752.1

8. CO2 transport via diffusion (extracellular to periplasm)
   CO2 [extracellular space] <=> CO2 [periplasm]
   Genes: WP_070109752.1

9. Cobalt (Co+2) transport via diffusion (extracellular to periplasm)
   Co2+ [extracellular space] <=> Co2+ [periplasm]
   Genes: WP_070109752.1

10. Copper (Cu+2) transport via diffusion (extracellular to periplasm)
   Cu2+ [extracellular space] <=> Cu2+ [periplasm]
   Genes: WP_070109752.1

11. D-Alanine transport via diffusion (extracellular to periplasm)
   D-Alanine [extracellular space] <=> D-Alanine [periplasm]

12. Ethanol transport via diffusion (extracellular to periplasm)
   Ethanol [extracellular space] <=> Ethanol [periplasm]
   Genes: WP_070109752.1

13. Iron (II) transport via diffusion (extracellular to periplasm)
   Fe2+ [extracellular space] <=> Fe2+ [periplasm]
   Genes: WP_070109752.1

14. Iron (III) transport via diffusion (extracellular to periplasm)
   Fe3+ [extracellular space] <=> Fe3+ [periplasm]
   Genes: WP_070109752.1

15. Formate transport via diffusion (extracellular to periplasm)
   Formate [extracellular space] <=> Formate [periplasm]
   Genes: WP_070109752.1

16. Glycero-3-phosphoethanolamine transport via diffusion (extracellular to periplasm)
   Sn-Glycero-3-phosphoethanolamine [extracellular space] <=> Sn-Glycero-3-phosphoethanolamine [periplasm]

17. Glycerophoglycerol transport via diffusion (extracellular to periplasm)
   Glycerophosphoglycerol [extracellular space] <=> Glycerophosphoglycerol [periplasm]

18. D-glucuronat transport via diffusion (extracellular to periplasm)
   D-Glucuronate [extracellular space] <=> D-Glucuronate [periplasm]
   Genes: WP_070109752.1

19. Glycerol transport via diffusion (extracellular to periplasm)
   Glycerol [extracellular space] <=> Glycerol [periplasm]
   Genes: WP_070109752.1

20. H2O transport via diffusion (extracellular to periplasm)
   H2O [extracellular space] <=> H2O [periplasm]
   Genes: WP_070109752.1 (can also be spontaneous)

21. Hydrogen transport via diffusion (extracellular to periplasm)
   H2 [extracellular space] <=> H2 [periplasm]
   Genes: WP_070109752.1

22. Proton transport via diffusion (extracellular to periplasm)
   H+ [extracellular space] <=> H+ [periplasm]
   Genes: WP_070109752.1

23. Hypoxanthine transport via diffusion (extracellular to periplasm)
   Hypoxanthine [extracellular space] <=> Hypoxanthine [periplasm]
   Genes: WP_070109752.1

24. L-isoleucine transport via diffusion (extracellular to periplasm)
   L-Isoleucine [extracellular space] <=> L-Isoleucine [periplasm]
   Genes: WP_070109752.1

25. L-leucine transport via diffusion (extracellular to periplasm)
   L-Leucine [extracellular space] <=> L-Leucine [periplasm]
   Genes: WP_070109752.1

26. Methanol transport via diffusion (extracellular to periplasm)
   Methanol [extracellular space] <=> Methanol [periplasm]
   Genes: WP_070109752.1

27. Magnesium (Mg+2) transport via diffusion (extracellular to periplasm)
   Magnesium [extracellular space] <=> Magnesium [periplasm]
   Genes: WP_070109752.1

28. Manganese (Mn+2) transport via diffusion (extracellular to periplasm)
   Mn2+ [extracellular space] <=> Mn2+ [periplasm]
   Genes: WP_070109752.1

29. Nitrious oxide transport via diffusion (extracellular to periplasm)
   Nitrous oxide [extracellular space] <=> Nitrous oxide [periplasm]

30. Sodium transport via diffusion (extracellular to periplasm)
   Sodium [extracellular space] <=> Sodium [periplasm]
   Genes: WP_070109752.1

31. Ammonia transport via diffusion (extracellular to periplasm)
   Ammonium [extracellular space] <=> Ammonium [periplasm]
   Genes: WP_070109752.1 (can also be spontaneous)

32. Nickel transport via diffusion (extracellular to periplasm)
   Nickel [extracellular space] <=> Nickel [periplasm]
   Genes: WP_070109752.1

33. Nitrite transport via diffusion (extracellular to periplasm)
   Nitrite [extracellular space] <=> Nitrite [periplasm]
   Genes: WP_070109752.1

34. Nitrate transport via diffusion (extracellular to periplasm)
   Nitrate [extracellular space] <=> Nitrate [periplasm]
   Genes: WP_070109752.1

35. Phosphate transport via diffusion (extracellular to periplasm)
   Phosphate [extracellular space] <=> Phosphate [periplasm]
   Genes: WP_070109752.1

36. Propionate transport via diffusion
   Propionate (n-C3:0) [extracellular space] <=> Propionate (n-C3:0) [periplasm]
   Genes: WP_070109752.1

37. Putrescine transport via diffusion (extracellular to periplasm)
   Putrescine [extracellular space] <=> Putrescine [periplasm]

38. Pyruvate transport via diffusion (extracellular to periplasm)
   Pyruvate [extracellular space] <=> Pyruvate [periplasm]
   Genes: WP_070109752.1

39. Ribose transport via diffusion (extracellular to periplasm)
   D-Ribose [extracellular space] <=> D-Ribose [periplasm]

40. Sulfate transport via diffusion (extracellular to periplasm)
   Sulfate [extracellular space] <=> Sulfate [periplasm]
   Genes: WP_070109752.1

41. L-valine transport via diffusion (extracellular to periplasm)
   L-Valine [extracellular space] <=> L-Valine [periplasm]
   Genes: WP_070109752.1

42. Zinc (Zn+2) transport via diffusion (extracellular to periplasm)
   Zinc [extracellular space] <=> Zinc [periplasm]
   Genes: WP_070109752.1

Subsystem: Transport, Outer Membrane Porin